Base excision repair - Streptomyces yunnanensis
KEGG pathway syun03410
Organism: Streptomyces yunnanensis (Prokaryotes > Bacteria > Actinomycetota > Streptomyces)
Projected from a reference pathway through KEGG orthologs, so not all of it need apply to this organism.
Class: Genetic Information Processing > Replication and repair

Base excision repair (BER) is the predominant DNA damage repair pathway for the processing of small base lesions, derived from oxidation and alkylation damages. BER is normally defined as DNA repair initiated by lesion-specific DNA glycosylases and completed by either of the two sub-pathways: short-patch BER where only one nucleotide is replaced and long-patch BER where 2-13 nucleotides are replaced. Each sub-pathway of BER relies on the formation of protein complexes that assemble at the site of the DNA lesion and facilitate repair in a coordinated fashion. This process of complex formation appears to provide an increase in specificity and efficiency to the BER pathway, thereby facilitating the maintenance of genome integrity by preventing the accumulation of highly toxic repair intermediates.

## Genes
- nth (MOV08_19705): endonuclease III [K10773; EC 3.2.2.-, 4.2.99.18]
- MOV08_07160: uracil-DNA glycosylase [K03648; EC 3.2.2.27]
- MOV08_35045: uracil-DNA glycosylase [K03648; EC 3.2.2.27]
- MOV08_18855: A/G-specific adenine glycosylase [K03575; EC 3.2.2.31]
- MOV08_31300: DNA-3-methyladenine glycosylase [K03652; EC 3.2.2.21]
- mutM (MOV08_13575): bifunctional DNA-formamidopyrimidine glycosylase/DNA-(apurinic or apyrimidinic site) lyase [K10563; EC 3.2.2.23, 4.2.99.18]
- MOV08_12800: DNA glycosylase [K05522; EC 3.2.2.-, 4.2.99.18]
- MOV08_27270: Fpg/Nei family DNA glycosylase [K05522; EC 3.2.2.-, 4.2.99.18]
- MOV08_05555: helix-turn-helix domain-containing protein [K13529; EC 3.2.2.21]
- MOV08_10600: DNA-3-methyladenine glycosylase 2 family protein [K13529; EC 3.2.2.21]
- MOV08_15595: DNA-3-methyladenine glycosylase I [K01246; EC 3.2.2.20]
- mug (MOV08_05930): G/U mismatch-specific DNA glycosylase [K03649; EC 3.2.2.28]
- MOV08_04770: uracil-DNA glycosylase [K21929; EC 3.2.2.27]
- MOV08_10780: exodeoxyribonuclease III [K01142; EC 3.1.11.2]
- MOV08_24790: exodeoxyribonuclease III [K01142; EC 3.1.11.2]
- MOV08_29815: deoxyribonuclease IV [K01151; EC 3.1.21.2]
- polA (MOV08_30410): DNA polymerase I [K02335; EC 2.7.7.7]
- ligA (MOV08_14010): NAD-dependent DNA ligase LigA [K01972; EC 6.5.1.2]
